A KEGG organism pathway
Organism: Leucobacter triazinivorans (Prokaryotes > Bacteria > Actinomycetota > Leucobacter)
Projected from a reference pathway through KEGG orthologs, so not all of it need apply to this organism.

## Reactions
  Phosphatidate => CDP-diacylglycerol. CTP + Phosphatidate <=> Diphosphate + CDP-diacylglycerol (R01799, EC 2.7.7.41). Catalysed by phosphatidate cytidylyltransferase: EVS81_01895.
  1,2-Diacyl-sn-glycerol => Phosphatidate. ATP + 1,2-Diacyl-sn-glycerol <=> ADP + Phosphatidate (R02240, EC 2.7.1.107). Catalysed by diacylglycerol kinase (ATP): EVS81_07435, EVS81_11060.
  sn-Glycero-3-phosphocholine => sn-Glycerol 3-phosphate + Choline. sn-Glycero-3-phosphocholine + H2O <=> Choline + sn-Glycerol 3-phosphate (R01030, EC 3.1.4.46). Catalysed by glycerophosphoryl diester phosphodiesterase: EVS81_02065, EVS81_07300, EVS81_10140, EVS81_03695.
  sn-Glycerol 3-phosphate <=> Glycerone phosphate. sn-Glycerol 3-phosphate + NAD+ <=> Glycerone phosphate + NADH + H+ (R00842, EC 1.1.1.94). Catalysed by glycerol-3-phosphate dehydrogenase (NAD(P)+): EVS81_15315.
  1-Acyl-sn-glycerol 3-phosphate => Phosphatidate. Phosphatidate + CoA <=> 1-Acyl-sn-glycerol 3-phosphate + Acyl-CoA (R02241, EC 2.3.1.51). Catalysed by 1-acyl-sn-glycerol-3-phosphate acyltransferase: EVS81_14635, EVS81_04330.
  sn-Glycerol 3-phosphate <=> Glycerone phosphate. sn-Glycerol 3-phosphate + NADP+ <=> Glycerone phosphate + NADPH + H+ (R00844, EC 1.1.1.94). Catalysed by glycerol-3-phosphate dehydrogenase (NAD(P)+): EVS81_15315.
  sn-Glycerol 3-phosphate <=> Glycerone phosphate. sn-Glycerol 3-phosphate + FAD <=> Glycerone phosphate + FADH2 (R00848, EC 1.1.5.3). Catalysed by glycerol-3-phosphate dehydrogenase: EVS81_01815.
  sn-Glycerol 3-phosphate => CDP-glycerol. CTP + sn-Glycerol 3-phosphate <=> Diphosphate + CDP-glycerol (R00856, EC 2.7.7.39). Catalysed by glycerol-3-phosphate cytidylyltransferase: tagD (EVS81_08430), EVS81_07245.
  sn-Glycero-3-phosphoethanolamine => Ethanolamine + sn-Glycerol 3-phosphate. sn-Glycero-3-phosphoethanolamine + H2O <=> Ethanolamine + sn-Glycerol 3-phosphate (R01470, EC 3.1.4.46). Catalysed by glycerophosphoryl diester phosphodiesterase: EVS81_02065, EVS81_07300, EVS81_10140, EVS81_03695.
  CDP-diacylglycerol => Phosphatidylglycerophosphate. CDP-diacylglycerol + sn-Glycerol 3-phosphate <=> CMP + Phosphatidylglycerophosphate (R01801, EC 2.7.8.5). Catalysed by CDP-diacylglycerol---glycerol-3-phosphate 3-phosphatidyltransferase: pgsA (EVS81_02745).
  Phosphatidylglycerol => Cardiolipin. 2 Phosphatidylglycerol <=> Cardiolipin + Glycerol (R07390, EC 2.7.8.-). Catalysed by cardiolipin synthase A/B: cls (EVS81_05585).

Name of this pathway: Glycerophospholipid metabolism - Leucobacter triazinivorans
KEGG pathway ltr00564
Class: Metabolism > Lipid metabolism
